Prephenate biosynthesis in Acetoanaerobium sticklandii DSM 519

Class: Metabolic intermediate biosynthesis. Proteins placed by automatic annotation (unreviewed entries).

Sub-pathway: prephenate from chorismate
Step 1 of 1: chorismate mutase (EC 5.4.99.5); prephenate dehydratase (EC 4.2.1.51). Genes: pheA (CLOST_0652, E3PWG3)
  chorismate = prephenate [RHEA:13897]
  prephenate + H(+) = 3-phenylpyruvate + CO2 + H2O [RHEA:21648]
